One subsystem of Path2Models BMID000000142483, a genome-scale metabolic model of Torulaspora delbrueckii: 40 reactions and 43 genes.
The model assigns no subsystems; reactions are grouped by the KEGG pathway of their KEGG reaction, so a group may be only a fragment of its pathway. Arrows are two-way because the pipeline did not curate directions.

- D-fructofuranose 1,6-bisphosphate(4-) <-> D-glyceraldehyde 3-phosphate + glycerone phosphate in the intracellular. D-fructose-1,6-bisphosphate D-glyceraldehyde-3-phosphate-lyase (glycerone-phosphate-forming) (EC 4.1.2.13), encoded by FBA1. KEGG R01068, R01070.
- H(+) + NADH(2-) + 3-phosphonato-D-glyceroyl phosphate(4-) <-> D-glyceraldehyde 3-phosphate + NAD(+) + phosphate in the intracellular. D-glyceraldehyde-3-phosphate:NAD+ oxidoreductase (phosphorylating) (EC 1.2.1.12, 1.2.1.13, 1.2.1.59), encoded by TDH2. KEGG R01061.
- glycerone phosphate <-> D-glyceraldehyde 3-phosphate in the intracellular. D-glyceraldehyde-3-phosphate aldose-ketose-isomerase (EC 5.3.1.1), encoded by TPI1. KEGG R01015.
- H(+) + 3-phosphonato-D-glyceroyl phosphate(4-) + NADPH <-> NADP(+) + D-glyceraldehyde 3-phosphate + phosphate in the intracellular. D-glyceraldehyde-3-phosphate:NADP+ oxidoreductase (phosphorylating) (EC 1.2.1.13, 1.2.1.59), encoded by TDH2. KEGG R01063.
- H2O + NADP(+) + acetaldehyde <-> 2 H(+) + acetate + NADPH in the intracellular. Acetaldehyde:NADP+ oxidoreductase (EC 1.2.1.3, 1.2.1.4, 1.2.1.5), encoded by ALD6 or ALD5 or ALD4. KEGG R00711.
- H2O + acetaldehyde + NAD(+) <-> 2 H(+) + NADH(2-) + acetate in the intracellular. Acetaldehyde:NAD+ oxidoreductase (EC 1.17.1.4, 1.2.1.18, 1.2.1.19, 1.2.1.21, 1.2.1.22, 1.2.1.24, 1.2.1.28, 1.2.1.3, 1.2.1.31, 1.2.1.32, 1.2.1.36, 1.2.1.39, 1.2.1.41, 1.2.1.46, 1.2.1.47, 1.2.1.48, 1.2.1.5, 1.2.1.69, 1.2.1.8, 1.5.1.12), encoded by ALD6 or ALD5 or ALD4. KEGG R00710.
- diphosphate(3-) + AMP + acetyl-CoA(4-) <-> CoA + acetate + ATP in the intracellular. Acetate:CoA ligase (AMP-forming) (EC 6.2.1.1), encoded by ACS2 or ACS1. KEGG R00235.
- CoA + acetate + ATP <-> acetyl-CoA(4-) + ADP + phosphate in the intracellular. Acetate:CoA ligase (ADP-forming) (EC 6.2.1.13), encoded by ACS2 or ACS1. KEGG R00229.
- dihydrolipoylprotein + acetyl-CoA(4-) <-> CoA + [Dihydrolipoyllysine-residue acetyltransferase] S-acetyldihydrolipoyllysine in the intracellular. acetyl-CoA:enzyme N6-(dihydrolipoyl)lysine S-acetyltransferase (EC 2.3.1.12), encoded by LAT1 or LPD1 or PDA1 or PDB1. KEGG R02569.
- H(+) + [Dihydrolipoyllysine-residue acetyltransferase] S-acetyldihydrolipoyllysine + Thiamine diphosphate <-> 2-Hydroxyethyl-ThPP + Enzyme N6-(lipoyl)lysine in the intracellular. R03270 (EC 1.2.4.1), encoded by PDA1 or PDB1 or LPD1 or LAT1. KEGG R03270.
- H(+) + H(+) + pyruvate + Thiamine diphosphate <-> CO(2) + 2-Hydroxyethyl-ThPP in the intracellular. pyruvate:thiamin diphosphate acetaldehydetransferase (decarboxylating) (EC 1.2.4.1, 2.2.1.6, 4.1.1.1), encoded by PDA1 or PDB1 or ILV2 or ILV6 or LPD1 or LAT1. KEGG R00014.
- CO(2) + ADP + phosphoenolpyruvate <-> ATP + oxaloacetate in the intracellular. ATP:oxaloacetate carboxy-lyase (transphosphorylating;phosphoenolpyruvate-forming) (EC 4.1.1.49), encoded by PCK1. KEGG R00341.
- H(+) + oxaloacetate + GTP <-> CO(2) + GDP(2-) + phosphoenolpyruvate in the intracellular. GTP:oxaloacetate carboxy-lyase (adding GTP;phosphoenolpyruvate-forming) (EC 4.1.1.32), encoded by PCK1. KEGG R00431.
- H(+) + CO(2) + reduced ferredoxin + acetyl-CoA(4-) <-> CoA + oxidized ferredoxin + pyruvate in the intracellular. pyruvate:ferredoxin 2-oxidoreductase (CoA-acetylating) (EC 1.2.7.-, 1.2.7.1), encoded by LPD1 or LAT1 or PDA1 or PDB1. KEGG R01196.
- H(+) + NADH(2-) + pyruvate <-> (S)-lactate + NAD(+) in the intracellular. (S)-Lactate:NAD+ oxidoreductase (EC 1.1.1.27), encoded by TDEL0F00140 or TDEL0H04490 or CYB2. KEGG R00703.
- H(+) + NADH(2-) + acetaldehyde <-> ethanol + NAD(+) in the intracellular. ethanol:NAD+ oxidoreductase (EC 1.1.1.1, 1.1.1.6, 1.1.1.71, 1.1.1.78), encoded by ADH3 or SFA1 or TDEL0D05050 or TDEL0F03190 or ADH4. KEGG R00754.
- H(+) + NADPH + acetaldehyde <-> ethanol + NADP(+) in the intracellular. Ethanol:NADP+ oxidoreductase (EC 1.1.1.1, 1.1.1.184, 1.1.1.191, 1.1.1.2, 1.1.1.21, 1.1.1.215, 1.1.1.263, 1.1.1.265, 1.1.1.283, 1.1.1.71, 1.1.1.72, 1.1.1.79, 1.1.1.91), encoded by ADH3 or SFA1 or TDEL0D05050 or TDEL0F03190 or ADH4. KEGG R00746.
- 2 H(+) + 2 ferrocytochrome c + acetaldehyde <-> 2 ferricytochrome c + ethanol in the intracellular. ethanol:cytochrome c oxidoreductase (EC 1.1.2.8), encoded by ADH3 or SFA1 or TDEL0D05050 or TDEL0F03190 or ADH4. KEGG R05198.
- 2 H(+) + 2 a reduced cytochrome cL + acetaldehyde <-> ethanol + 2 Cytochrome cL in the intracellular. ethanol:cytochrome c oxidoreductase (EC 1.1.2.7), encoded by ADH3 or SFA1 or TDEL0D05050 or TDEL0F03190 or ADH4. KEGG R09127.
- H(+) + NADH(2-) + Enzyme N6-(lipoyl)lysine <-> dihydrolipoylprotein + NAD(+) in the intracellular. enzyme N6-(dihydrolipoyl)lysine:NAD+ oxidoreductase (EC 1.8.1.4), encoded by LPD1 or KGD1 or KGD2 or LAT1 or PDA1 or PDB1. KEGG R07618.
- pyruvate + ATP <-> H(+) + ADP + phosphoenolpyruvate in the intracellular. ATP:pyruvate 2-O-phosphotransferase (EC 2.7.1.40), encoded by PYK2 or YNK1. KEGG R00200.
- H2O + phosphoenolpyruvate <-> 2-phospho-D-glycerate in the intracellular. 2-phospho-D-glycerate hydro-lyase (phosphoenolpyruvate-forming) (EC 4.2.1.11), encoded by ENO2. KEGG R00658.
- 3-phospho-D-glycerate <-> 2-phospho-D-glycerate in the intracellular. 2-Phospho-D-glycerate 2,3-phosphomutase (EC 5.4.2.1, 5.4.2.4), encoded by TDEL0B03640 or TDEL0D04510 or GPM1 or SHB17. KEGG R01518.
- H(+) + CO(2) + phosphoenolpyruvate + IDP <-> ITP(3-) + oxaloacetate in the intracellular. ITP:oxaloacetate carboxy-lyase (adding ITP; phosphoenolpyruvate-forming) (EC 4.1.1.32, 4.1.1.49), encoded by PCK1. KEGG R00726.
- H(+) + D-fructofuranose 1,6-bisphosphate(4-) + ADP <-> ATP + beta-D-fructofuranose 6-phosphate(2-) in the intracellular. ATP:D-fructose-6-phosphate 1-phosphotransferase (EC 2.7.1.11), encoded by PFK2 or PFK1 or FBP1. KEGG R00756, R04779.
- H2O + D-fructofuranose 1,6-bisphosphate(4-) <-> beta-D-fructofuranose 6-phosphate(2-) + phosphate in the intracellular. D-Fructose-1,6-bisphosphate 1-phosphohydrolase (EC 3.1.3.11), encoded by FBP1 or PFK2 or PFK1. KEGG R00762, R04780.
- beta-D-fructofuranose 6-phosphate(2-) <-> alpha-D-glucose 6-phosphate(2-) in the intracellular. alpha-D-Glucose 6-phosphate ketol-isomerase (EC 5.3.1.9), encoded by PGI1. KEGG R02740.
- alpha-D-glucose 6-phosphate(2-) <-> alpha-D-glucose 1-phosphate(2-) in the intracellular. alpha-D-Glucose 1-phosphate 1,6-phosphomutase (EC 5.4.2.10, 5.4.2.2, 5.4.2.5, 5.4.2.6, 5.4.2.8), encoded by TDEL0A02210 or PRM15. KEGG R00959.
- alpha-D-glucose 6-phosphate(2-) <-> beta-D-glucose 6-phosphate(2-) in the intracellular. alpha-D-Glucose 6-phosphate ketol-isomerase (EC 5.1.3.15, 5.3.1.9), encoded by PGI1 or TDEL0A02320. KEGG R02739.
- beta-D-fructofuranose 6-phosphate(2-) <-> beta-D-glucose 6-phosphate(2-) in the intracellular. D-glucose-6-phosphate aldose-ketose-isomerase (EC 5.3.1.9), encoded by PGI1. KEGG R00771, R03321.
- H(+) + beta-D-glucose 6-phosphate(2-) + ADP <-> beta-D-glucose + ATP in the intracellular. ATP:beta-D-glucose 6-phosphotransferase (EC 2.7.1.1, 2.7.1.2), encoded by TDEL0C06700 or HXK2. KEGG R01600.
- beta-D-glucose <-> alpha-D-glucose in the intracellular. D-glucose 1-epimerase (EC 5.1.3.3), encoded by GAL10. KEGG R01602.
- H(+) + alpha-D-glucose 6-phosphate(2-) + ADP <-> ATP + alpha-D-glucose in the intracellular. ATP:alpha-D-glucose 6-phosphotransferase (EC 2.7.1.1, 2.7.1.2), encoded by TDEL0C06700 or HXK2. KEGG R01786.
- H2O + alpha-D-glucose 6-phosphate(2-) <-> phosphate + alpha-D-glucose in the intracellular. alpha-D-Glucose 6-phosphate phosphohydrolase (EC 3.1.3.9), encoded by TDEL0C06700 or HXK2. KEGG R01788.
- an oligophosphate + alpha-D-glucose <-> an oligophosphate + alpha-D-glucose 6-phosphate(2-) in the intracellular. Polyphosphate:D-glucose 6-phosphotransferase (EC 2.7.1.63), encoded by TDEL0C06700 or HXK2. KEGG R02189.
- beta-D-glucose + an oligophosphate <-> an oligophosphate + beta-D-glucose 6-phosphate(2-) in the intracellular. Polyphosphate:D-glucose 6-phosphotransferase (EC 2.7.1.63), encoded by TDEL0C06700 or HXK2. KEGG R02187.
- H(+) + AMP + beta-D-glucose 6-phosphate(2-) <-> beta-D-glucose + ADP in the intracellular. ADP:D-glucose 6-phosphotransferase (EC 2.7.1.147), encoded by TDEL0C06700 or HXK2. KEGG R09086.
- H(+) + AMP + alpha-D-glucose 6-phosphate(2-) <-> ADP + alpha-D-glucose in the intracellular. ADP:D-glucose 6-phosphotransferase (EC 2.7.1.147), encoded by TDEL0C06700 or HXK2. KEGG R09085.
- H(+) + AMP + D-fructofuranose 1,6-bisphosphate(4-) <-> ADP + beta-D-fructofuranose 6-phosphate(2-) in the intracellular. ADP:D-fructose-6-phosphate 1-phosphotransferase (EC 2.7.1.146), encoded by PFK2 or FBP1 or PFK1. KEGG R05805, R09084.
- 3-phosphonato-D-glyceroyl phosphate(4-) + ADP <-> 3-phospho-D-glycerate + ATP in the intracellular. ATP:3-phospho-D-glycerate 1-phosphotransferase (EC 2.7.2.3), encoded by PGK1. KEGG R01512.

Subsystem: Glycolysis / Gluconeogenesis